Transport, extracellular in Leptonema illini DSM 21528
Subsystem of EMBL GEMs Leptonema illini DSM 21528, a genome-scale metabolic model of Leptonema illini DSM 21528. It holds 34 reactions and 14 genes.
The model file names no subsystems; reactions are grouped by the subsystem or pathway that their identifiers have in BiGG, VMH, KEGG or MetaCyc, so a group may be only a fragment of its pathway.

1. Acetoacetate transport via proton symport
   Acetoacetate [extracellular space] + H+ [extracellular space] <-> Acetoacetate [cytosol] + H+ [cytosol]

2. Acetaldehyde reversible transport
   Acetaldehyde [extracellular space] <-> Acetaldehyde [cytosol]
   Genes: none (spontaneous)

3. L alanine reversible transport via proton symport
   L-Alanine [extracellular space] + H+ [extracellular space] <-> L-Alanine [cytosol] + H+ [cytosol]
   Genes: WP_002770750.1

4. Alanine-Sodium symporter
   L-Alanine [extracellular space] + Sodium [extracellular space] -> L-Alanine [cytosol] + Sodium [cytosol]
   Genes: WP_002770750.1

5. L arganine reversible transport via proton symport
   L-Arginine [extracellular space] + H+ [extracellular space] -> L-Arginine [cytosol] + H+ [cytosol]
   Genes: WP_002774901.1

6. ARGtiDF
   L-Arginine [extracellular space] <-> L-Arginine [cytosol]
   Genes: WP_002774901.1

7. CO2 transporter via diffusion
   CO2 [extracellular space] <-> CO2 [cytosol]
   Genes: none (spontaneous)

8. Deoxyadenosine transport in via proton symport
   Deoxyadenosine [extracellular space] + H+ [extracellular space] -> Deoxyadenosine [cytosol] + H+ [cytosol]
   Genes: WP_002771112.1

9. Deoxycytidine transport in via proton symport
   Deoxycytidine [extracellular space] + H+ [extracellular space] -> Deoxycytidine [cytosol] + H+ [cytosol]
   Genes: WP_002771112.1

10. Deoxyuridine transport in via proton symport
   Deoxyuridine [extracellular space] + H+ [extracellular space] -> Deoxyuridine [cytosol] + H+ [cytosol]
   Genes: WP_002771112.1

11. Glyceraldehyde facilitated diffusion
   D-Glyceraldehyde [extracellular space] <-> D-Glyceraldehyde [cytosol]
   Genes: WP_002772340.1

12. Glycerol transport via channel
   Glycerol [cytosol] <-> Glycerol [extracellular space]
   Genes: WP_002772340.1

13. Glycine reversible transport via proton symport
   Glycine [extracellular space] + H+ [extracellular space] <-> Glycine [cytosol] + H+ [cytosol]
   Genes: WP_002770750.1

14. H2O transport via diffusion
   H2O [extracellular space] <-> H2O [cytosol]
   Genes: none (spontaneous)

15. H2St
   Hydrogen sulfide [extracellular space] <-> Hydrogen sulfide [cytosol]
   Genes: none (spontaneous)

16. Hypoxanthine transport
   Hypoxanthine [extracellular space] <-> Hypoxanthine [cytosol]

17. Potassium reversible transport  via proton symport
   H+ [extracellular space] + Potassium [extracellular space] -> H+ [cytosol] + Potassium [cytosol]
   Genes: WP_002773800.1

18. LYStiDF
   L-Lysine [extracellular space] <-> L-Lysine [cytosol]
   Genes: WP_002774901.1

19. Melibiose transport in via symport
   H+ [extracellular space] + Melibiose [extracellular space] -> H+ [cytosol] + Melibiose [cytosol]

20. Sodium proton antiporter  HNA is 11
   Sodium [cytosol] + H+ [extracellular space] -> H+ [cytosol] + Sodium [extracellular space]
   Genes: WP_002770617.1 or WP_002773044.1

21. Ammonia reversible transport
   Ammonium [extracellular space] <-> Ammonium [cytosol]
   Genes: WP_002773636.1 (can also be spontaneous)

22. NO transport (diffusion)
   Nitric oxide [extracellular space] <-> Nitric oxide [cytosol]

23. O2 transport  diffusion
   O2 [extracellular space] <-> O2 [cytosol]
   Genes: none (spontaneous)

24. Phosphate reversible transport via symport
   H+ [extracellular space] + Phosphate [extracellular space] <-> H+ [cytosol] + Phosphate [cytosol]
   Genes: WP_002772779.1

25. L proline reversible transport via proton symport
   H+ [extracellular space] + L-Proline [extracellular space] <-> H+ [cytosol] + L-Proline [cytosol]
   Genes: WP_002775357.1

26. Na+/Proline-L symporter
   Sodium [extracellular space] + L-Proline [extracellular space] -> Sodium [cytosol] + L-Proline [cytosol]
   Genes: WP_002771641.1

27. Pyridoxine transport via diffusion
   Pyridoxine [extracellular space] <-> Pyridoxine [cytosol]

28. SO4t4 2
   2 Sodium [extracellular space] + Sulfate [extracellular space] -> 2 Sodium [cytosol] + Sulfate [cytosol]
   Genes: WP_002775461.1

29. Spermidine transport out via proton antiport
   Spermidine [cytosol] + H+ [extracellular space] -> H+ [cytosol] + Spermidine [extracellular space]
   Genes: WP_002772767.1

30. Urea transport via facilitate diffusion
   Urea [extracellular space] <-> Urea [cytosol]
   Genes: WP_002772340.1

31. Uridine transport in via proton symport
   H+ [extracellular space] + Uridine [extracellular space] -> H+ [cytosol] + Uridine [cytosol]
   Genes: WP_002771112.1

32. Xanthine reversible transport
   Xanthine [extracellular space] <-> Xanthine [cytosol]

33. Ornithine transport via diffusion
   Ornithine [extracellular space] <-> Ornithine [cytosol]
   Genes: WP_002774901.1

34. Putrescine/ornithine antiporter
   Ornithine [cytosol] + Putrescine [extracellular space] <-> Putrescine [cytosol] + Ornithine [extracellular space]
   Genes: WP_002769152.1